Thiamine diphosphate biosynthesis in Weissella thailandensis

Class: Cofactor biosynthesis. Proteins placed by automatic annotation (unreviewed entries).

Sub-pathway: 4-methyl-5-(2-phosphoethyl)-thiazole from 5-(2-hydroxyethyl)-4-methylthiazole
Step 1 of 1: hydroxyethylthiazole kinase (EC 2.7.1.50). Genes: thiM (FOL01_0577, A0A1L6RA73)
  5-(2-hydroxyethyl)-4-methylthiazole + ATP = 4-methyl-5-(2-phosphooxyethyl)-thiazole + ADP + H(+) [RHEA:24212]

Sub-pathway: thiamine phosphate from 4-amino-2-methyl-5-diphosphomethylpyrimidine and 4-methyl-5-(2-phosphoethyl)-thiazole
Step 1 of 1: thiamine phosphate synthase (EC 2.5.1.3). Genes: thiE (FOL01_0578, A0A1L6RA46)
  2-[(2R,5Z)-2-carboxy-4-methylthiazol-5(2H)-ylidene]ethyl phosphate + 4-amino-2-methyl-5-(diphosphooxymethyl)pyrimidine + 2 H(+) = thiamine phosphate + CO2 + diphosphate [RHEA:47844]
  4-methyl-5-(2-phosphooxyethyl)-thiazole + 4-amino-2-methyl-5-(diphosphooxymethyl)pyrimidine + H(+) = thiamine phosphate + diphosphate [RHEA:22328]
  2-(2-carboxy-4-methylthiazol-5-yl)ethyl phosphate + 4-amino-2-methyl-5-(diphosphooxymethyl)pyrimidine + 2 H(+) = thiamine phosphate + CO2 + diphosphate [RHEA:47848]

Not placed at a step:
Member: thiazole synthase (EC 2.8.1.10). Genes: FOL01_1997 (A0A1L6REA7)
  [ThiS sulfur-carrier protein]-C-terminal-Gly-aminoethanethioate + 2-iminoacetate + 1-deoxy-D-xylulose 5-phosphate = [ThiS sulfur-carrier protein]-C-terminal Gly-Gly + 2-[(2R,5Z)-2-carboxy-4-methylthiazol-5(2H)-ylidene]ethyl phosphate + 2 H2O + H(+) [RHEA:26297]
Member: aminopyrimidine aminohydrolase (EC 3.5.99.2). Genes: FOL01_0951 (A0A1L6RBF8)
  4-amino-5-aminomethyl-2-methylpyrimidine + H2O = 4-amino-5-hydroxymethyl-2-methylpyrimidine + NH4(+) [RHEA:31799]
  thiamine + H2O = 5-(2-hydroxyethyl)-4-methylthiazole + 4-amino-5-hydroxymethyl-2-methylpyrimidine + H(+) [RHEA:17509]
